Glycogen biosynthesis in Cupriavidus cauae

Class: Glycan biosynthesis. Proteins placed by automatic annotation (unreviewed entries).

Member: starch synthase (EC 2.4.1.21). Genes: glgA (F1599_05550, A0A5M8B5P1)
  [(1->4)-alpha-D-glucosyl](n) + ADP-alpha-D-glucose = [(1->4)-alpha-D-glucosyl](n+1) + ADP + H(+) [RHEA:18189]
Other members. Genes: glgB (F1599_05580, A0A5M8B4H8)
